Clusters of the STRING functional association network
Organism: Oryzias latipes

Serine incorporator (Serinc), and Folate receptor-like: serinc5, serinc4, LOC101170419, tmem106a, HHIPL1
Mixed, incl. Polo-like kinase mediated events, and DNA damage induced protein phosphorylation: LOC101159996, wee1, LOC101164227, chek1, ccng1, ccng2, LOC101156733, cdc25b, LOC101161555, chek2, LOC101164758, LOC101157031
Mixed, incl. Peptidase M12A, and HDL clearance: tatdn2, LOC101166485, tmem174, LOC101168781, LOC101156652, ADRA2C, LOC101165568, LOC101163011, LOC101155843, LOC101157444, LOC101167360, amn, crtac1, snx10, cpne7, H2LX45_ORYLA, LOC101160202, LOC101165737, aspip, LOC101173833, LOC101169521, LOC101155461, H2MIZ4_ORYLA, H2MJ15_ORYLA, LOC101173759, mc6ast5, mc6ast4, lrp2, LOC101165016, Gpr63, cubn, LOC101165530, tmigd1, LOC101160195, LOC101158597, mturn, ENSORLP00000037293, ENSORLP00000037476, ccdc174, LOC105357310, ENSORLP00000040574, cdcp2, ENSORLP00000042271, mc6ast2, LOC101161025, lrrc31, LOC101163739-2, ENSORLP00000043840, ENSORLP00000044029, LOC101160615
Mixed, incl. HDL clearance, and MyBP-C, tri-helix bundle domain: tatdn2, LOC101168781, ADRA2C, LOC101163011, LOC101155843, LOC101157444, LOC101167360, amn, crtac1, snx10, cpne7, H2LX45_ORYLA, LOC101160202, LOC101165737, aspip, LOC101169521, LOC101155461, lrp2, LOC101165016, Gpr63, cubn, LOC101165530, tmigd1, mturn, ccdc174, ENSORLP00000040574, cdcp2, LOC101161025, LOC101163739-2, ENSORLP00000044029
Mixed, incl. HDL clearance, and MyBP-C, tri-helix bundle domain: tatdn2, LOC101168781, ADRA2C, LOC101163011, LOC101155843, LOC101157444, LOC101167360, amn, snx10, H2LX45_ORYLA, LOC101160202, LOC101165737, LOC101169521, LOC101155461, lrp2, LOC101165016, Gpr63, cubn, LOC101165530, ccdc174, ENSORLP00000040574, cdcp2, LOC101161025, LOC101163739-2, ENSORLP00000044029
Mixed, incl. MyBP-C, tri-helix bundle domain, and Alpha 2C adrenoceptor: LOC101168781, ADRA2C, LOC101155843, LOC101157444, LOC101167360, snx10, H2LX45_ORYLA, LOC101165737, LOC101169521, LOC101155461, Gpr63, LOC101165530, LOC101161025, LOC101163739-2, ENSORLP00000044029
Mixed, incl. Alpha 2C adrenoceptor, and MyBP-C, tri-helix bundle domain: LOC101168781, ADRA2C, LOC101155843, LOC101157444, LOC101167360, snx10, H2LX45_ORYLA, LOC101169521, Gpr63, LOC101161025
Mixed, incl. Sorting nexin-10/11, and Alpha 2C adrenoceptor: LOC101157444, snx10, H2LX45_ORYLA, LOC101169521, Gpr63
Wee1-like protein kinase, and DNA damage induced protein phosphorylation: wee1, chek1, LOC101156733, cdc25b, chek2
HDL clearance, and Dipeptide transport: tatdn2, LOC101163011, amn, LOC101160202, lrp2, LOC101165016, cubn, ccdc174, ENSORLP00000040574, cdcp2
HDL clearance, and Cobalt ion transport: LOC101163011, amn, lrp2, cubn, cdcp2
ASPIC/UnbV, and Positive regulation of megakaryocyte differentiation: crtac1, cpne7, aspip, tmigd1, mturn
Peptidase M12A, and Fetuin-B-type cystatin domain: LOC101166485, tmem174, LOC101156652, LOC101165568, LOC101173833, H2MIZ4_ORYLA, H2MJ15_ORYLA, LOC101173759, mc6ast5, mc6ast4, LOC101160195, LOC101158597, ENSORLP00000037293, ENSORLP00000037476, LOC105357310, ENSORLP00000042271, mc6ast2, lrrc31, ENSORLP00000043840, LOC101160615
Peptidase M12A, and Fetuin-B-type cystatin domain: tmem174, LOC101165568, LOC101173833, H2MJ15_ORYLA, LOC101173759, mc6ast5, mc6ast4, LOC101158597, LOC105357310, mc6ast2, lrrc31, LOC101160615
Fetuin-B-type cystatin domain, and Epidermal growth factor receptor ligand maturation: LOC101173833, H2MJ15_ORYLA, LOC101173759, LOC101158597, LOC101160615
Mixed, incl. Astacin-like metallopeptidase domain, and MAP kinase kinase kinase kinase activity: LOC101166485, LOC101156652, LOC101160195, ENSORLP00000037476, ENSORLP00000043840
Mixed, incl. RUN domain-containing protein 3A/B, and CARMIL, pleckstrin homology domain: LOC101174504, hyi, LOC101169045, COMTD1, TSTD2, LOC101169100, LOC101164435, tmem145, disp2, LOC101168154, LOC101168579, LOC101171983, LOC101166116, podxl2, LOC101161680, fam110c, tbc1d14
Mixed, incl. CARMIL, pleckstrin homology domain, and XRN2-binding (XTBD) domain: LOC101164435, tmem145, LOC101168579, LOC101171983, LOC101166116, fam110c
Mixed, incl. N-terminal protein palmitoylation, and Intron Large complex component GCFC2-like: COMTD1, LOC101169100, disp2, LOC101168154, podxl2
ABC-type transporter activity, and Potassium channel, inwardly rectifying, Kir: abcc5, H2L6W2_ORYLA, LOC101166987, KCNJ10, LOC101167488, LOC101163554, LOC101165686, LOC101162982, abcg8, abcg5, LOC101165104, H2LQ06_ORYLA, LOC101170649, LOC101161259, H2LVX0_ORYLA, LOC101162066, LOC101165337, LOC101164130, kcnj13, LOC101171995, LOC101170778, LOC101173339, KCNJ6, abcc12, LOC101164423, LOC101158525, abcc8, kcnj3, abcb11, LOC101172781, kcnj8, abcb8, ABCC4, optn, ENSORLP00000026256, LOC101158001, LOC101171663, abcb1, LOC101170734, abcc10, ENSORLP00000031517, LOC101171333, LOC101163147, Htt, LOC101157996, LOC101157109, akap6, LOC110014068, abcg1, ENSORLP00000041624, LOC101159411, LOC101171021, Kcnj11, LOC101160728, LOC101173789, LOC101171082, LOC101163434
ABC-type transporter activity, and Inward rectifier potassium channel, C-terminal: abcc5, H2L6W2_ORYLA, LOC101166987, KCNJ10, LOC101167488, LOC101163554, LOC101165686, LOC101162982, abcg8, abcg5, LOC101165104, H2LQ06_ORYLA, LOC101170649, LOC101161259, H2LVX0_ORYLA, LOC101162066, LOC101165337, LOC101164130, kcnj13, LOC101171995, LOC101170778, LOC101173339, KCNJ6, abcc12, LOC101164423, kcnj3, abcb11, abcb8, ABCC4, optn, ENSORLP00000026256, LOC101158001, abcb1, LOC101170734, abcc10, ENSORLP00000031517, LOC101171333, LOC101163147, Htt, LOC101157996, LOC101157109, LOC110014068, abcg1, ENSORLP00000041624, LOC101159411, LOC101171021, LOC101173789, LOC101171082, LOC101163434
ABC transporters, and Inward rectifier potassium channel, C-terminal: abcc5, H2L6W2_ORYLA, LOC101166987, KCNJ10, LOC101167488, LOC101163554, LOC101165686, LOC101162982, abcg8, abcg5, LOC101165104, H2LQ06_ORYLA, LOC101170649, LOC101161259, H2LVX0_ORYLA, LOC101162066, LOC101165337, LOC101164130, LOC101171995, LOC101170778, LOC101173339, KCNJ6, abcc12, LOC101164423, kcnj3, abcb11, abcb8, ABCC4, LOC101158001, abcb1, LOC101170734, abcc10, ENSORLP00000031517, LOC101171333, LOC101163147, LOC101157996, LOC110014068, abcg1, LOC101159411, LOC101171021, LOC101173789, LOC101171082, LOC101163434
Inward rectifier potassium channel, C-terminal, and ATP-binding cassette sub-family C member 4, six-transmembrane helical domain 1: abcc5, H2L6W2_ORYLA, LOC101166987, KCNJ10, LOC101165686, LOC101162982, LOC101165104, H2LQ06_ORYLA, H2LVX0_ORYLA, LOC101171995, LOC101173339, KCNJ6, kcnj3, ABCC4, LOC101158001, abcb1, LOC101170734, ENSORLP00000031517, LOC101171333, LOC101157996, LOC110014068, LOC101159411, LOC101171021, LOC101173789, LOC101171082
Inward rectifier potassium channel, C-terminal, and ATP-binding cassette sub-family C member 4, six-transmembrane helical domain 1: abcc5, LOC101166987, KCNJ10, LOC101165686, LOC101162982, LOC101165104, H2LQ06_ORYLA, H2LVX0_ORYLA, LOC101171995, LOC101173339, KCNJ6, kcnj3, ABCC4, LOC101170734, ENSORLP00000031517, LOC101171333, LOC101157996, LOC101159411, LOC101171021, LOC101171082
Inward rectifier potassium channel, C-terminal, and ATP-binding cassette sub-family C member 4, six-transmembrane helical domain 2: LOC101166987, KCNJ10, LOC101162982, LOC101165104, H2LQ06_ORYLA, H2LVX0_ORYLA, kcnj3, ABCC4, LOC101170734, ENSORLP00000031517, LOC101171333, LOC101157996, LOC101159411, LOC101171082
ATP-binding cassette sub-family C member 4, six-transmembrane helical domain 2, and Potassium channel, inwardly rectifying, Kir3.1: LOC101166987, KCNJ10, LOC101162982, H2LVX0_ORYLA, kcnj3, ABCC4, LOC101170734, LOC101159411
Potassium transport channels, and Potassium channel, inwardly rectifying, Kir3.1: LOC101165104, H2LQ06_ORYLA, ENSORLP00000031517, LOC101171333, LOC101157996
ABC-2 type transporter, and Bilirubin transport: LOC101167488, LOC101163554, abcg8, abcg5, LOC101170649, LOC101161259, LOC101162066, LOC101165337, LOC101164130, abcc12, LOC101164423, abcb11, abcc10, LOC101163147, abcg1, LOC101163434
ABC-2 type transporter, and Bilirubin transport: LOC101167488, LOC101163554, LOC101170649, LOC101162066, LOC101165337, LOC101164130, abcc12, abcb11, LOC101163147, abcg1, LOC101163434
ABC-2 type transporter, and Type 1 protein exporter: LOC101163554, abcc12, abcb11, LOC101163147, abcg1, LOC101163434
Urate transport, and Bilirubin transport: LOC101167488, LOC101170649, LOC101162066, LOC101165337, LOC101164130
ABC transporter family G domain: abcg8, abcg5, LOC101161259, LOC101164423, abcc10
Mixed, incl. Huntingtin family, and NF-kappa-B essential modulator NEMO: kcnj13, optn, ENSORLP00000026256, Htt, LOC101157109, ENSORLP00000041624
RZZ complex, and NudC family: nudcd2, kntc1, eml3, clasp2, zw10, eml1, nudc, zwilch
ATP sensitive Potassium channels, and Adenylate cyclase binding: LOC101158525, abcc8, LOC101172781, kcnj8, akap6, Kcnj11
Mixed, incl. Carnitine o-acyltransferase, N-terminal, and Mitochondrial carrier protein Mtm1-like: sp4, crot, slc25a40, abca2, ABCB4, tmem196, rundc3b
Mixed, incl. Zinc transporter ZIP4, N-terminal, and Equilibrative nucleobase transporter 1: trpm5, slc43a3, LOC101164189, KCNJ15, slc6a15, slc39a4
Modulator of smoothened protein, and ABC-type peptide transporter activity: MOSMO, LOC101174853, ogfod2, abcb9, LOC101154810
Protein palmitoylation, and ABC transporter A: zdhhc13, zdhhc9, tmem42, LOC101159224, LOC101172759, LOC101173734, zdhhc15, LOC101166509, LOC101162276, zdhhc6, LOC101164249, c17h7orf26, zdhhc7, zdhhc17, zdhhc12, zdhhc8, ckap4, GOLGA7, zdhhc22, ZDHHC14, LOC101175224, prima1, LOC101163308, ENSORLP00000027639, LOC101164844, zdhhc1, LOC101161910, zdhhc5, zdhhc2, fam163ba, LOC101157234, LOC110016654, golga7b, LOC101162389, LOC111947425, zc2hc1a, ENSORLP00000033056, ENSORLP00000036361, ENSORLP00000036893, ENSORLP00000037160, ENSORLP00000037285, zdhhc23, ENSORLP00000040042, zdhhc4, LOC101159242, zdhhc21, LOC101168845
DHHC palmitoyltransferase, and Golgin subfamily A member 7/ERF4: zdhhc13, zdhhc9, LOC101159224, LOC101173734, zdhhc15, LOC101166509, LOC101162276, zdhhc6, LOC101164249, zdhhc17, zdhhc12, zdhhc8, ckap4, GOLGA7, zdhhc22, ZDHHC14, LOC101163308, LOC101164844, zdhhc1, zdhhc5, zdhhc2, fam163ba, LOC101157234, LOC110016654, golga7b, LOC101162389, LOC111947425, zc2hc1a, ENSORLP00000036893, ENSORLP00000037285, zdhhc23, ENSORLP00000040042, zdhhc4, LOC101159242, zdhhc21, LOC101168845
